Organism: Vigna radiata
Source: PlantRegMap
Method: promoter motif matches that lie in conserved elements or pass the FunTFBS conservation filter

Targets with a functional binding site (FunTFBS) (12):
Vradi11g02720, Vradi01g08290, Vradi06g13110, Vradi05g18300, Vradi01g05310, Vradi07g13510, Vradi11g11500, Vradi08g09590, Vradi02g13140, Vradi07g25350, Vradi03g05200, Vradi08g08970

Targets with a motif in a conserved element (62):
Vradi07g29690, Vradi05g05980, Vradi0111s00190, Vradi02g12220, Vradi0261s00010, Vradi0363s00160, Vradi11g07870, Vradi07g26390, Vradi09g07690, Vradi0259s00030, Vradi07g25940, Vradi02g04590, Vradi05g04720, Vradi11g08990, Vradi05g16110, Vradi06g16050, Vradi08g21080, Vradi01g02700, Vradi07g04560, Vradi05g13010, Vradi07g16770, Vradi01g09580, Vradi05g09080, Vradi11g01710, Vradi11g12930,
Vradi07g11570, Vradi08g06590, Vradi02g04910, Vradi0228s00070, Vradi0086s00470, Vradi08g01240, Vradi07g15210, Vradi08g16500, Vradi01g04950, Vradi11g12650, Vradi05g14400, Vradi07g16780, Vradi06g04240, Vradi02g14330, Vradi07g28150, Vradi02g13290, Vradi0351s00040, Vradi04g02440, Vradi02g07090, Vradi05g19440, Vradi05g15850, Vradi05g17920, Vradi03g06220, Vradi11g03130, Vradi08g11370,
Vradi07g27010, Vradi08g05390, Vradi01g09460, Vradi0153s00250, Vradi07g31420, Vradi01g06570, Vradi07g21390, Vradi05g15860, Vradi06g02170, Vradi10g07350, Vradi08g01650, Vradi08g02270

Regulon: Vradi0100s00500 targets
